# Vesicle trafficking > post-Golgi trafficking > vesicle tethering > RAB-GTPase guanyl-nucleotide exchange > RAB-H1 GTPase nucleotide exchange factor (LOT)

Organism: Avicennia marina
Source: MapMan bin assignment (PLAZA 5.0)

Genes assigned to this bin (1):
- MSTRG.22456

Identifier: 22.3.4.3.1
Parent bin: Vesicle trafficking > post-Golgi trafficking > vesicle tethering > RAB-GTPase guanyl-nucleotide exchange
